Organism: Salegentibacter salegens. Proteins placed by automatic annotation (unreviewed entries).

Other members. Genes: efp (SAMN05878281_1876, A0A1M7LE35)

Pathway: polypeptide chain elongation (protein biosynthesis) in Salegentibacter salegens.
